EMBL GEMs Mucilaginibacter polytrichastri RG4 7: Methylglyoxal Metabolism
Organism: Mucilaginibacter polytrichastri RG4 7
4 reactions and 5 genes.
The model file names no subsystems; reactions are grouped by the subsystem or pathway that their identifiers have in BiGG, VMH, KEGG or MetaCyc, so a group may be only a fragment of its pathway.

1. Methylglyoxal synthase (MGSA), EC 4.2.3.3
   Dihydroxyacetone phosphate -> Methylglyoxal + Phosphate  (cytosol)
   Genes: WP_074492472.1 (can also be spontaneous)

2. Aldose reductase (methylglyoxal) (ALR2), EC 1.1.1.-
   H+ + Methylglyoxal + NADPH -> Acetol + NADP+  (cytosol)
   Genes: WP_074490298.1

3. Lactoylglutathione lyase (LGTHL), EC 4.4.1.5
   Reduced glutathione + Methylglyoxal -> (R)-S-Lactoylglutathione  (cytosol)
   Genes: WP_074488956.1

4. Hydroxyacylglutathione hydrolase (GLYOX), EC 3.1.2.6
   H2O + (R)-S-Lactoylglutathione -> Reduced glutathione + H+ + D-Lactate  (cytosol)
   Genes: WP_074488998.1 or WP_074491433.1